EMBL GEMs Marinimicrobium agarilyticum DSM 16975: genome-scale metabolic model of Marinimicrobium agarilyticum DSM 16975
Built automatically with CarveMe from the RefSeq genome (Machado et al. 2018, PMID 30192979).

The model has 1594 reactions, 1176 metabolites and 794 genes. Metabolites by compartment: cytosol 816, periplasm 204, extracellular space 156.
The model file names no subsystems; reactions are grouped by the subsystem or pathway that their identifiers have in BiGG, VMH, KEGG or MetaCyc, so a group may be only a fragment of its pathway.

Subsystems (reactions, genes):
- Glycerophospholipid metabolism: 169, 20
- Exchange and demand reactions: 158, 0
- Cofactor and Prosthetic Group Biosynthesis: 128, 119
- Transport, Inner Membrane: 116, 34
- Cell Envelope Biosynthesis: 102, 36
- Alternate Carbon Metabolism: 87, 78
- Nucleotide Salvage Pathway: 74, 59
- Transport, Outer Membrane Porin: 71, 6
- Transport: 52, 38
- Membrane Lipid Metabolism: 51, 19
- Oxidative Phosphorylation: 32, 65
- Inorganic Ion Transport and Metabolism: 31, 26
- Transport, extracellular: 29, 25
- Murein Recycling: 27, 19
- Transport, Outer Membrane: 22, 15
- Purine and Pyrimidine Biosynthesis: 22, 22
- Arginine and proline metabolism: 21, 22
- Tyrosine, Tryptophan, and Phenylalanine Metabolism: 20, 23
- Glycolysis / Gluconeogenesis: 19, 23
- Lipopolysaccharide Biosynthesis / Recycling: 19, 16
- Lysine metabolism: 16, 7
- Valine, leucine, and isoleucine metabolism: 16, 14
- Pentose phosphate pathway: 14, 12
- Reactions with no subsystem: 13, 7
- Cysteine Metabolism: 12, 17
- Murein Biosynthesis: 12, 7
- Pyruvate metabolism: 11, 11
- Citric Acid Cycle: 11, 16
- Methionine Metabolism: 11, 12
- Threonine and Lysine Metabolism: 11, 12
- Folate Metabolism: 11, 14
- PHAs Metabolism: 10, 1
- Nitrogen metabolism: 10, 12
- Histidine metabolism: 10, 12
- Mannan Metabolism: 9, 3
- Carbohydrates and related molecules: 7, 6
- Glycine and Serine Metabolism: 7, 10
- 4 hydroxyphenylacetate catabolism: 6, 2
- Alanine and Aspartate Metabolism: 6, 8
- NAD Metabolism: 6, 4
- Amino Acid Metabolism: 5, 5
- Sulfur metabolism: 5, 4
- Amino acids and related molecules: 5, 2
- Glutamate metabolism: 5, 6
- Glucan Metabolism: 5, 3
- Xylan Metabolism: 4, 4
- Glycine, serine, alanine, and threonine metabolism: 4, 3
- Vitamins and Cofactor Biosynthesis: 4, 2
- Aromatic Acid Breakdown: 3, 3
- Tyrosine metabolism: 3, 1
- Starch and sucrose metabolism: 3, 4
- Aromatic Compound degradation: 3, 1
- Folate biosynthesis: 3, 2
- Polyprenyl Metabolism: 3, 2
- Fatty acid activation: 3, 1
- Central Metabolism: 3, 5
- Anaplerotic Reactions: 3, 3
- Fatty Acid Degradation: 2, 2
- TCA cycle: 2, 3
- Glycerolipid metabolism: 2, 2
- Methylglyoxal Metabolism: 2, 3
- Aromatic Compounds Degradation, Toluene Pathway: 2, 1
- Cellulose Metabolism: 2, 2
- Transport, ABC system: 2, 5
- Putative Transporters: 2, 0
- Riboflavin metabolism: 2, 3
- Nucleotides and nucleic acids: 2, 1
- Fatty Acid Metabolism: 2, 1
- Fructose and mannose metabolism: 2, 1
- Galactose metabolism: 2, 1
- Channel-type facilitator: 2, 6
- Biomass and maintenance functions: 2, 3
- Gluconeogenesis: 2, 1
- Benzoate degradation: 1, 1
- Urea cycle and metabolism of amino groups: 1, 1
- Pyruvate Met: 1, 1
- Transport of unknown mechanism: 1, 0
- Thiamine metabolism: 1, 0
- Redox Metabolism: 1, 2
- Other Amino Acid Metabolism: 1, 1
- Starch metabolism: 1, 1
- Alternate Carbon and Nitrogen source, Amines and Polyamines Metabolism: 1, 1
- Membrane bioenergetics: 1, 0
- Pyrimidine metabolism: 1, 1
- Purine metabolism: 1, 1
- Aromatic Compounds Degradation, B Ketoadipate pathway: 1, 1
- Methane metabolism: 1, 0
- Photosynthesis: 1, 0
- Glycolysis: 1, 2
- Glyoxylate Metabolism: 1, 0
- Glycogen Metabolism: 1, 1
- Glyoxylate and dicarboxylate metabolism: 1, 1
- Glutathione metabolism: 1, 1
- Butanoate metabolism: 1, 1
- Terpenoid backbone biosynthesis: 1, 1
- Citrate cycle (TCA cycle): 1, 1
- Laminarine Metabolism: 1, 1
- Other: 1, 0
- Nitrite metabolism: 1, 1
- Respiration: 1, 1
- Raffinose Metabolism: 1, 1
- Alternate Carbon source: 1, 1
- Nucleotides: 1, 2
- Secondary transporters: 1, 1
- Glycine, serine and threonine metabolism: 1, 1
- Oxidoreduction of electron transfer metabolites: 1, 1
- SUCC transport: 1, 1
- SUC transport: 1, 0
- Phosphate and sulfur: 1, 2
- Lipopolysaccharide biosynthesis: 1, 1
- Cofactor and Prosthetic Group Metabolism: 1, 3
- Tryptophan metabolism: 1, 2

Biomass reaction Biomass reaction: 0.000215957 10-Formyltetrahydrofolate + 0.497466 L-Alanine + 0.000215957 S-Adenosyl-L-methionine + 0.286451 L-Arginine + 0.233442 L-Asparagine + 0.233442 L-Aspartate + 52.4155 ATP + 0.00504062 Calcium + 0.00504062 Chloride + 0.000557809 Coenzyme A + 9.68419e-05 Co2+ + 0.129292 CTP + 0.000686609 Cu2+ + 0.0886878 L-Cysteine + 0.0253397 DATP + 0.0261638 DCTP + 0.0261638 DGTP + 0.0253397 DTTP + 0.000215957 Flavin adenine dinucleotide oxidized + 0.00650293 Fe2+ + 0.00756142 Fe3+ + 0.254849 L-Glutamine + 0.254849 L-Glutamate + 0.59329 Glycine + 0.208303 GTP + 47.0666 H2O + 0.0917461 L-Histidine + 0.281354 L-Isoleucine + 0.189029 Potassium + 0.436303 L-Leucine + 0.332324 L-Lysine + 0.148832 L-Methionine + 0.00840103 Magnesium + 0.000215957 5,10-Methylenetetrahydrofolate + 0.000669178 Mn2+ + 9.68419e-05 Menaquinol 8 + 0.00177318 Nicotinamide adenine dinucleotide + 0.000432883 Nicotinamide adenine dinucleotide phosphate + 0.179414 L-Phenylalanine + 0.214074 L-Proline + 0.000215957 Pyridoxal 5'-phosphate + 0.000215957 Riboflavin + 0.208977 L-Serine + 0.004201 Sulfate + 0.000215957 5,6,7,8-Tetrahydrofolate + 0.000215957 Thiamine diphosphate + 0.245675 L-Threonine + 0.0550478 L-Tryptophan + 0.133541 L-Tyrosine + 0.0968419 Undecaprenyl-diphospho-N-acetylmuramoyl-(N-acetylglucosamine)-L-ala-D-glu-meso-2,6-diaminopimeloyl-D-ala-D-ala + 0.139553 UTP + 0.409798 L-Valine + 0.000330231 Zinc => 52.2462 ADP + 52.2462 H+ + 52.242 Phosphate + 0.749462 Diphosphate